Reactions with no subsystem in unclassified Lachnospiraceae (metagenomic species pangenome msp_0688) (part 1 of 2)
Subsystem of Gut microbiome atlas model msp_0688, a genome-scale metabolic model of unclassified Lachnospiraceae (metagenomic species pangenome msp_0688). It holds 406 reactions.

reaction | equation | compartment | EC | gene rule | PMID
Adenosine 3',5'-bisphosphate 3'(2')-phosphohydrolase | H2O + Adenosine 3-5-bisphosphate -> Phosphate + AMP + H+ | cytosol | 3.1.3.7 | - | -
ATP:D-fructose 6-phosphotransferase | ATP + D-Fructose -> ADP + D-fructose-6-phosphate | cytosol | 2.7.1.1, 2.7.1.4 | - | -
Pyrophosphate:D-fructose-6-phosphate 1-phosphotransferase | PPi + D-fructose-6-phosphate -> Phosphate + H+ + D-fructose-1,6-bisphosphate | cytosol | 2.7.1.90 | - | -
CTP:D-fructose-6-phosphate 1-phosphotransferase | CTP + D-fructose-6-phosphate -> CDP + D-fructose-1,6-bisphosphate | cytosol | 2.7.1.11 | - | -
CTP:pyruvate O2-phosphotransferase | Phosphoenolpyruvate + CDP -> Pyruvate + CTP | cytosol | 2.7.1.40 | - | -
Cystathionine L-homocysteine-lyase (deaminating) | H2O + Cystathionine <-> NH3 + Pyruvate + Homocysteine | cytosol | 4.4.1.8 | - | -
2-Acetolactate pyruvate-lyase (carboxylating) | TPP + ALCTT <-> Pyruvate + 2-Hydroxyethyl-ThPP | cytosol | 2.2.1.6 | - | -
rxn05938 | CoA + Pyruvate + Oxidizedferredoxin -> CO2 + Acetyl-CoA + H+ + Reducedferredoxin | cytosol | 1.2.7.1 | - | -
Acetyl-CoA:maltose O-acetyltransferase | Acetyl-CoA + Maltose -> CoA + Acetyl-maltose | cytosol | 2.3.1.79 | - | -
Acetyl-CoA:chloramphenicol O3-acetyltransferase | Acetyl-CoA + Chloramphenicol -> CoA + Chloramphenicol 3-acetate | cytosol | 2.3.1.28 | - | -
Acyl-CoA:beta-D-galactoside 6-acetyltransferase | Acetyl-CoA + beta-D-Galactoside -> CoA + 6-Acetyl-beta-D-galactoside | cytosol | 2.3.1.18 | - | -
Acetyl-CoA:carbon-dioxide ligase (ADP-forming) | Acetyl-CoA + Carboxybiotin-carboxyl-carrier protein -> Malonyl-CoA + Holo-[carboxylase] | cytosol | 6.4.1.2 | - | -
Biomass_Bacteria | 54.613 H2O + 59.98 ATP + 0.001787 NAD + 4.5e-05 NADH + 0.000335 NADPH + 0.000112 NADP + 0.000168 CoA + 0.01128 NH3 + 0.000223 FAD + 0.000223 Pyridoxal phosphate + 0.000223 S-Adenosyl-L-methionine + 0.000279 Acetyl-CoA + 0.2557 L-Glutamate + 0.000223 Heme + 0.003008 Mn2+ + 0.5953 Glycine + 0.003008 Zn2+ + 0.4991 L-Alanine + 0.2091 GTP + 0.3334 L-Lysine + 0.2342 L-Aspartate + 0.000223 GSH + 0.00376 Sulfate + 0.2874 L-Arginine + 0.1298 CTP + 0.2557 L-Glutamine + 0.2097 L-Serine + 0.000223 TPP + 0.003008 Cu2+ + 0.1493 L-Methionine + 0.1401 UTP + 0.004512 Ca2+ + 0.05523 L-Tryptophan + 0.18 L-Phenylalanine + 0.134 L-Tyrosine + 3.1e-05 Malonyl-CoA + 9.8e-05 Succinyl-CoA + 0.08899 L-Cysteine + 0.000223 Tetrahydrofolate + 0.004512 Cl- + 0.4378 L-Leucine + 0.02481 dATP + 0.03327 Putrescine + 0.0921 L-Histidine + 0.000223 5-10-Methylenetetrahydrofolate + 0.2148 L-Proline + 0.2342 L-Asparagine + 0.003008 Co2+ + 0.4119 L-Valine + 0.2465 L-Threonine + 0.000223 10-Formyltetrahydrofolate + 0.000223 Chorismate + 0.000223 Riboflavin + 0.02561 dGTP + 0.007519 Mg + 0.006744 Spermidine + 0.2823 L-Isoleucine + 0.000223 5-Methyltetrahydrofolate + 0.02561 dCTP + 0.02481 TTP + 0.000223 Siroheme + 5.5e-05 Bactoprenyl diphosphate + 0.006767 Fe2+ + 0.006767 fe3 + 0.001345 two linked disacharide tripeptide murein units (uncrosslinked, middle of chain) + 0.000605 two disacharide linked murein units, tripeptide crosslinked tetrapeptide (A2pm->D-ala) (middle of chain) + 0.005381 two linked disacharide tetrapeptide murein units (uncrosslinked, middle of chain) + 0.005448 two disacharide linked murein units, tetrapeptide corsslinked tetrapeptide (A2pm->D-ala) (middle of chain) + 0.000673 three disacharide linked murein units (tetrapeptide crosslinked tetrapeptide (A2pm->D-ala) & tetrapeptide corsslinked tetrapeptide (A2pm->D-ala)) (middle of chain) -> 59.81 ADP + 58.8062 Phosphate + 0.7498 PPi + 59.81 H+ + Biomass | cytosol | - | - | -
Acetyl-CoA:S-substituted L-cysteine N-acetyltransferase | Acetyl-CoA + R-S-Alanine -> CoA + Mercapturonate | cytosol | 2.3.1.80 | - | -
D-glucose O-acetyltransferase | Acetyl-CoA + D-Glucose -> CoA + 6-Acetyl-D-glucose | cytosol | 2.3.1.79 | - | -
Spermidine acetyltransferase (N8) | Acetyl-CoA + Spermidine -> CoA + H+ + N8-Acetylspermidine | cytosol | 2.3.1.57 | - | -
Spermidine acetyltransferase (spermine) | 2 Acetyl-CoA + Spermine -> 2 CoA + 2 H+ + N1,N12-Diacetylspermine | cytosol | 2.3.1.57 | - | -
L-Glutamate:ferredoxin oxidoreductase (transaminating) | 2 L-Glutamate + Oxidizedferredoxin <-> 2-Oxoglutarate + L-Glutamine + 2 H+ + Reducedferredoxin | cytosol | 1.4.7.1 | - | -
4-Hydroxy-L-glutamate:2-oxoglutarate aminotransferase | 2-Oxoglutarate + 4-Hydroxy-L-glutamate <-> L-Glutamate + 4-Hydroxy-2-oxoglutarate | cytosol | 2.6.1.23, 2.6.1.1 | - | -
10-Formyltetrahydrofolate:L-glutamate ligase (ADP-forming) | ATP + L-Glutamate + 10-Formyltetrahydrofolate -> ADP + Phosphate + H+ + 10-Formyl-THF-L-glutamate | cytosol | 6.3.2.12, 6.3.2.17 | - | -
10-Formyltetrahydrofolyl L-glutamate:L-glutamate gamma-ligase | ATP + L-Glutamate + 10-Formyl-THF-L-glutamate -> ADP + Phosphate + H+ + 10-Formyl-THF-polyglutamate | cytosol | 6.3.2.17 | - | -
rxn11732 | NADH + 2-Oxoglutarate + H+ -> NAD + 2-Hydroxyglutarate | cytosol | 1.1.1.95 | - | -
Ferredoxin:NADP+ oxidoreductase | NADP + H+ + Reducedferredoxin <-> NADPH + Oxidizedferredoxin | cytosol | 1.18.1.2 | - | -
Reduced ferredoxin:H+ oxidoreductase | 2 Oxidizedferredoxin + H2 -> 2 H+ + 2 Reducedferredoxin | cytosol | 1.12.7.2 | - | -
2-oxobutanoate:ferredoxin 2-oxidoreductase (CoA-propionylating) | CoA + 2-Oxobutyrate + Oxidizedferredoxin <-> CO2 + H+ + Propionyl-CoA + Reducedferredoxin | cytosol | 1.2.7.1, 1.2.7.2 | - | -
3-(indol-3-yl)pyruvate:ferredoxin oxidoreductase | CO2 + H+ + S-2-(Indol-3-yl)acetyl-CoA + Reducedferredoxin -> CoA + Indolepyruvate + Oxidizedferredoxin | cytosol | 1.2.7.8 | - | -
Phosphoenolpyruvate:protein-L-histidine N-pros-phosphotransferase | Pyruvate + H+ + Protein N-pros-phosphohistidine -> Phosphoenolpyruvate + Protein histidine | cytosol | 2.7.3.9 | - | -
UTP:pyruvate O2-phosphotransferase | UDP + Phosphoenolpyruvate -> Pyruvate + UTP | cytosol | 2.7.1.40 | - | -
PDH2 | CoA + Pyruvate + FMN + H+ -> CO2 + Acetyl-CoA + FMNH2 | cytosol | 1.2.7.1 | - | -
TMDSf | 5-10-Methylenetetrahydrofolate + dUMP + FMNH2 <-> FMN + Tetrahydrofolate + dTMP | cytosol | 2.1.1.45 | - | -
5,6,7,8-Tetrahydrofolate:NAD+ oxidoreductase | NAD + Tetrahydrofolate -> NADH + 3 H+ + Folate | cytosol | 1.5.1.3 | - | -
5,6,7,8-Tetrahydrofolate:NADP+ oxidoreductase | NADP + Tetrahydrofolate -> NADPH + 3 H+ + Folate | cytosol | 1.5.1.3 | - | -
Hypothetical enzyme | H2O + Pyruvate + Glyceraldehyde3-phosphate -> Phosphate + CO2 + 1-Deoxy-D-xylulose | cytosol | - | - | -
thiazole synthesis from xylulose | L-Tyrosine + L-Cysteine + 1-Deoxy-D-xylulose -> H2O + CO2 + NH3 + Pyruvate + 2 H+ + 4-Methyl-5--2-hydroxyethyl-thiazole + 4-Hydroxy-benzylalcohol | cytosol | - | - | -
rxn90004 | Pyruvate + dCTP <-> Phosphoenolpyruvate + dCDP | cytosol | 2.7.1.40 | - | -
ITP:pyruvate O2-phosphotransferase | Phosphoenolpyruvate + IDP -> Pyruvate + ITP | cytosol | 2.7.1.40 | - | -
rxn90005 | Pyruvate + TTP <-> Phosphoenolpyruvate + dTDP | cytosol | 2.7.1.40 | - | -
ITP:D-fructose-6-phosphate 1-phosphotransferase | ITP + D-fructose-6-phosphate -> IDP + D-fructose-1,6-bisphosphate | cytosol | 2.7.1.11 | - | -
adentylate kinase (ITP) | AMP + ITP <-> ADP + IDP | cytosol | 2.7.4.3 | - | -
ITP:Sedoheptulose 7-phosphate 1-phosphotransferase | ITP + Sedoheptulose7-phosphate -> IDP + Sedoheptulose 1,7-bisphosphate | cytosol | 2.7.1.11 | - | -
4-hydroxy-benzyl-alcohol dehydrogenase | NAD + 4-Hydroxy-benzylalcohol <-> NADH + H+ + p-Hydroxybenzaldehyde | cytosol | - | - | -
UTP:D-fructose-6-phosphate 1-phosphotransferase | UTP + D-fructose-6-phosphate -> UDP + D-fructose-1,6-bisphosphate | cytosol | 2.7.1.11 | - | -
UTP:Sedoheptulose 7-phosphate 1-phosphotransferase | UTP + Sedoheptulose7-phosphate -> UDP + Sedoheptulose 1,7-bisphosphate | cytosol | 2.7.1.11 | - | -
UDP-N-acetylglucosamine diphosphorylase | UTP + N-Acetyl-D-glucosamine1-phosphate <-> PPi + UDP-N-acetyl-D-galactosamine | cytosol | 2.7.7.23 | - | -
UDP-N-acetyl-D-galactosamine pyrophosphohydrolase (periplasm) | H2O + UDP-N-acetyl-D-galactosamine -> UMP + N-Acetyl-D-galactosamine 1-phosphate | cytosol | 3.6.1.45 | - | -
UDPMurAc(oyl-L-Ala-D-gamma-Glu-L-Lys-D-Ala-D-Ala):undecaprenyl- | Undecaprenylphosphate + UDP-N-acetylmuramoyl-L-alanyl-D-glutamyl-L-lysyl-D-alanyl-D-alanine <-> UMP + N-acetylmuramoyl-L-alanyl-D-glutamyl-L-lysyl-D-alanyl-D-alanine-diphosphoundecaprenol | cytosol | 2.7.8.13 | - | -
UDP-N-acetylglucosamine-N-acetylmuramyl-(pentapeptide)pyrophosphoryl-undecaprenol N-acetylglucosamine transferase | UDP-N-acetylglucosamine + N-acetylmuramoyl-L-alanyl-D-glutamyl-L-lysyl-D-alanyl-D-alanine-diphosphoundecaprenol <-> UDP + Undecaprenyl-diphospho-N-acetylmuramoyl-(N-acetylglucosamine)-L-alanyl-D-glutamyl-L-lysyl-D-alanyl-D-alanine | cytosol | 2.4.1.227 | - | -
Undecaprenyl-diphospho-N-acetylmuramoyl-(N-acetylglucosamine)- | ATP + NH3 + Undecaprenyl-diphospho-N-acetylmuramoyl-(N-acetylglucosamine)-L-alanyl-D-glutamyl-L-lysyl-D-alanyl-D-alanine -> ADP + Phosphate + H+ + Undecaprenyl-diphospho-N-acetylmuramoyl-(N-acetylglucosamine)-L-alanyl-D-glutaminyl-L-lysyl-D-alanyl-D-alanine | cytosol | 6.3.1.2 | - | -
L-Alanyl-tRNA:UDP-N-acetylmuramoyl-L-alanyl-D-glutamyl-L-lysyl-D- | Undecaprenyl-diphospho-N-acetylmuramoyl-(N-acetylglucosamine)-L-alanyl-D-glutaminyl-L-lysyl-D-alanyl-D-alanine + 5 Glycyl-tRNA(Gly) -> 5 H+ + Undecaprenyl-diphospho-N-acetylmuramoyl-(N-acetylglucosamine)-L- alanyl-D-glutaminyl-L-lysyl-(glycyl)5-D-alanyl-D-alanine + 5 tRNA(Gly) | cytosol | 2.3.2.10 | - | -
L-Alanyl-tRNA:UDP-N-acetylmuramoyl-L-alanyl-D-glutamyl-L-lysyl-D- | 4 H+ + Undecaprenyl-diphospho-N-acetylmuramoyl-(N-acetylglucosamine)-L- alanyl-D-isoglutaminyl-L-lysyl-(glycyl)5-D-alanyl-D-alanine + 5 tRNA(Gly) -> Undecaprenyl-diphospho-N-acetylmuramoyl-(N-acetylglucosamine)-L-alanyl-D-isoglutaminyl-L-lysyl-D-alanyl-D-alanine + 5 Glycyl-tRNA(Gly) | cytosol | 2.3.2.10 | - | -
L-Alanyl-tRNA:UDP-N-acetylmuramoyl-L-alanyl-D-glutamyl-L-lysyl-D- | Undecaprenyl-diphospho-N-acetylmuramoyl-(N-acetylglucosamine)-L-alanyl-D-glutaminyl-meso-2,6-diaminopimeloyl-D-alanyl-D-alanine + 5 Glycyl-tRNA(Gly) -> 5 H+ + Undecaprenyl-diphospho-N-acetylmuramoyl-(N-acetylglucosamine)-L- alanyl-D-glutaminyl-meso-2,6-diaminopimeloyl-(glycyl)5-D-alanyl-D- alanine + 5 tRNA(Gly) | cytosol | 2.3.2.10 | - | -
N-acetyl-D-galactosamine 1-phosphatase (periplasm) | H2O + N-Acetyl-D-galactosamine 1-phosphate -> Phosphate + H+ + N-Acetyl-D-chondrosamine | cytosol | 3.1.3.10 | - | -
mevalonate kinase (utp) | UTP + Mevalonic acid -> UDP + 5-phosphomevalonate | cytosol | 2.7.1.36 | - | -
(S)-2-Aceto-2-hydroxybutanoate pyruvate-lyase (carboxylating) | 2-Oxobutyrate + 2-Hydroxyethyl-ThPP -> TPP + 2-Aceto-2-hydroxybutanoate | cytosol | 2.2.1.6 | - | -
D-xylulose-5-phosphate:thiamin diphosphate | TPP + D-Xylulose5-phosphate <-> Glyceraldehyde3-phosphate + 2-(1,2-Dihydroxyethyl)-TPP | cytosol | 2.2.1.1, 2.2.1.3 | - | -
D-Sedoheptulose-7-phosphate:thiamin diphosphate | TPP + Sedoheptulose7-phosphate <-> ribose-5-phosphate + 2-(1,2-Dihydroxyethyl)-TPP | cytosol | 2.2.1.1 | - | -
thiamin diphosphatase, extracellular | 2 H2O + TPP -> 2 Phosphate + 2 H+ + Thiamin | cytosol | 3.1.3.2 | - | -
CTP:Sedoheptulose 7-phosphate 1-phosphotransferase | CTP + Sedoheptulose7-phosphate -> CDP + Sedoheptulose 1,7-bisphosphate | cytosol | 2.7.1.11 | - | -
CDP-diacylglycerol synthetase (n-C12:0) | CTP + 1,2-didodecanoyl-sn-glycerol 3-phosphate <-> PPi + CDP-1,2-didodecanoylglycerol | cytosol | 2.7.7.41 | - | -
Phosphatidylglycerol synthase (n-C12:0) | Glycerol-3-phosphate + CDP-1,2-didodecanoylglycerol <-> CMP + Phosphatidylglycerophosphate didodecanoyl | cytosol | 2.7.8.5 | - | -
CDP-diacylglycerol synthetase (n-C14:0) | CTP + 1,2-ditetradecanoyl-sn-glycerol 3-phosphate <-> PPi + CDP-1,2-ditetradecanoylglycerol | cytosol | 2.7.7.41 | - | -
Phosphatidylglycerol synthase (n-C14:0) | Glycerol-3-phosphate + CDP-1,2-ditetradecanoylglycerol <-> CMP + Phosphatidylglycerophosphate ditetradecanoyl | cytosol | 2.7.8.5 | - | -
CDP-diacylglycerol synthetase (n-C14:1) | CTP + 1,2-ditetradec-7-enoyl-sn-glycerol 3-phosphate <-> PPi + CDP-1,2-ditetradec-7-enoylglycerol | cytosol | 2.7.7.41 | - | -
Phosphatidylglycerol synthase (n-C14:1) | Glycerol-3-phosphate + CDP-1,2-ditetradec-7-enoylglycerol <-> CMP + Phosphatidylglycerophosphate ditetradec-7-enoyl | cytosol | 2.7.8.5 | - | -
CDP-diacylglycerol synthetase (n-C16:0) | CTP + 1,2-dihexadecanoyl-sn-glycerol 3-phosphate <-> PPi + CDP-1,2-dihexadecanoylglycerol | cytosol | 2.7.7.41 | - | -
Phosphatidylglycerol synthase (n-C16:0) | Glycerol-3-phosphate + CDP-1,2-dihexadecanoylglycerol -> CMP + Phosphatidylglycerophosphate dihexadecanoyl | cytosol | 2.7.8.5 | - | -
CDP-diacylglycerol synthetase (n-C16:1) | CTP + 1,2-dihexadec-9-enoyl-sn-glycerol 3-phosphate <-> PPi + CDP-1,2-dihexadec-9-enoylglycerol | cytosol | 2.7.7.41 | - | -
Phosphatidylglycerol synthase (n-C16:1) | Glycerol-3-phosphate + CDP-1,2-dihexadec-9-enoylglycerol <-> CMP + Phosphatidylglycerophosphate dihexadec-9-enoyl | cytosol | 2.7.8.5 | - | -
CDP-diacylglycerol synthetase (n-C18:0) | CTP + 1,2-dioctadecanoyl-sn-glycerol 3-phosphate <-> PPi + CDP-1,2-dioctadecanoylglycerol | cytosol | 2.7.7.41 | - | -
Phosphatidylglycerol synthase (n-C18:0) | Glycerol-3-phosphate + CDP-1,2-dioctadecanoylglycerol <-> CMP + Phosphatidylglycerophosphate dioctadecanoyl | cytosol | 2.7.8.5 | - | -
CDP-diacylglycerol synthetase (n-C18:1) | CTP + 1,2-dioctadec-11-enoyl-sn-glycerol 3-phosphate <-> PPi + CDP-1,2-dioctadec-11-enoylglycerol | cytosol | 2.7.7.41 | - | -
Phosphatidylglycerol synthase (n-C18:1) | Glycerol-3-phosphate + CDP-1,2-dioctadec-11-enoylglycerol <-> CMP + Phosphatidylglycerophosphate dioctadec-11-enoyl | cytosol | 2.7.8.5 | - | -
ribonucleoside-triphosphate reductase (CTP) (flavodoxin) | CTP + flavodoxin (reduced) <-> H2O + dCTP + flavodoxin (oxidized) | cytosol | - | - | -
flavodoxin reductase (NADPH) | NADPH + H+ + flavodoxin (oxidized) <-> NADP + flavodoxin (reduced) | cytosol | 1.18.1.2 | - | -
ribonucleoside-triphosphate reductase (ATP) (flavodoxin) | ATP + flavodoxin (reduced) <-> H2O + dATP + flavodoxin (oxidized) | cytosol | - | - | -
rxn90003 | H+ + dATP + 3-Phosphoglycerate <-> dADP + 1,3-Bisphospho-D-glycerate | cytosol | 2.7.2.3 | - | -
rxn90002 | H+ + 3-Phosphoglycerate + dGTP <-> 1,3-Bisphospho-D-glycerate + dGDP | cytosol | 2.7.2.3 | - | -
mevalonate kinase (ctp) | CTP + Mevalonic acid -> CDP + 5-phosphomevalonate | cytosol | 2.7.1.36 | - | -
phosphopantothenate-cysteine ligase | CTP + L-Cysteine + 4-phosphopantothenate -> Phosphate + H+ + CDP + (R)-4'-Phosphopantothenoyl-L-cysteine | cytosol | 6.3.2.5 | - | -
isoheptadecanoyl-phosphatidate cytidylyltransferase | CTP + 1,2-diisoheptadecanoyl-sn-glycerol 3-phosphate <-> PPi + CDP-1,2-diisoheptadecanoylglycerol | cytosol | 2.7.7.41 | - | -
isoheptadecanoyl-CDPdiacylglycerol:sn-glycerol-3-phosphate 3-phosphatidyltransferase | Glycerol-3-phosphate + CDP-1,2-diisoheptadecanoylglycerol -> CMP + Diisoheptadecanoylphosphatidylglycerophosphate | cytosol | 2.7.8.5 | - | -
anteisoheptadecanoyl-phosphatidate cytidylyltransferase | CTP + 1,2-dianteisoheptadecanoyl-sn-glycerol 3-phosphate <-> PPi + CDP-1,2-dianteisoheptadecanoylglycerol | cytosol | 2.7.7.41 | - | -
anteisoheptadecanoyl-CDPdiacylglycerol:sn-glycerol-3-phosphate 3-phosphatidyltransferase | Glycerol-3-phosphate + CDP-1,2-dianteisoheptadecanoylglycerol -> CMP + Dianteisoheptadecanoylphosphatidylglycerophosphate | cytosol | 2.7.8.5 | - | -
isotetradecanoyl-phosphatidate cytidylyltransferase | CTP + 1,2-diisotetradecanoyl-sn-glycerol 3-phosphate <-> PPi + CDP-1,2-diisotetradecanoylglycerol | cytosol | 2.7.7.41 | - | -
isotetradecanoyl-CDPdiacylglycerol:sn-glycerol-3-phosphate 3-phosphatidyltransferase | Glycerol-3-phosphate + CDP-1,2-diisotetradecanoylglycerol -> CMP + Diisotetradecanoylphosphatidylglycerophosphate | cytosol | 2.7.8.5 | - | -
isopentadecanoyl-phosphatidate cytidylyltransferase | CTP + 1,2-diisopentadecanoyl-sn-glycerol 3-phosphate <-> PPi + CDP-1,2-diisopentadecanoylglycerol | cytosol | 2.7.7.41 | - | -
isopentadecanoyl-CDPdiacylglycerol:sn-glycerol-3-phosphate 3-phosphatidyltransferase | Glycerol-3-phosphate + CDP-1,2-diisopentadecanoylglycerol -> CMP + Diisopentadecanoylphosphatidylglycerophosphate | cytosol | 2.7.8.5 | - | -
anteisopentadecanoyl-phosphatidate cytidylyltransferase | CTP + 1,2-dianteisopentadecanoyl-sn-glycerol 3-phosphate <-> PPi + CDP-1,2-dianteisopentadecanoylglycerol | cytosol | 2.7.7.41 | - | -
anteisopentadecanoyl-CDPdiacylglycerol:sn-glycerol-3-phosphate 3-phosphatidyltransferase | Glycerol-3-phosphate + CDP-1,2-dianteisopentadecanoylglycerol -> CMP + Dianteisopentadecanoylphosphatidylglycerophosphate | cytosol | 2.7.8.5 | - | -
isohexadecanoyl-phosphatidate cytidylyltransferase | CTP + 1,2-diisohexadecanoyl-sn-glycerol 3-phosphate <-> PPi + CDP-1,2-diisohexadecanoylglycerol | cytosol | 2.7.7.41 | - | -
isohexadecanoyl-CDPdiacylglycerol:sn-glycerol-3-phosphate 3-phosphatidyltransferase | Glycerol-3-phosphate + CDP-1,2-diisohexadecanoylglycerol -> CMP + Diisohexadecanoylphosphatidylglycerophosphate | cytosol | 2.7.8.5 | - | -
D-Glucose-6-phosphate ketol-isomerase | D-glucose-6-phosphate <-> D-fructose-6-phosphate | cytosol | 5.3.1.9 | - | -
trans-1,2-dihydrobenzene-1,2-diol:NADP+ oxidoreductase | NADP + trans-1,2-Dihydrobenzene-1,2-diol -> NADPH + H+ + Catechol | cytosol | 1.3.1.20 | - | -
Glycerophosphodiester glycerophosphohydrolase | H2O + Glycerophosphodiester -> Alcohol + Glycerol-3-phosphate | cytosol | 3.1.4.46 | - | -
thiol-containing-reductant:hydroperoxide oxidoreductase | H2O + Alcohol + R-S-S-R -> 2 RSH + ROOH | cytosol | 1.11.1.15 | - | -
thiol-containing-reductant:hydroperoxide oxidoreductase | 2 RSH + ROOH <-> H2O + ROH + R-S-S-R | cytosol | 1.11.1.15 | - | -
G3POA_BS | Glycerol-3-phosphate + 0.1 Palmitoyl-CoA + 0.03 strcoa + 0.03 Myristoyl-CoA + 0.07 fa11coa + 0.17 fa12coa + 0.01 fa1coa + 0.2 fa3coa + 0.34 fa4coa + 0.05 fa6coa <-> CoA + 0.01 1ag3p_BS | cytosol | 2.3.1.15 | - | -
glycerol-3-phosphate O-acyltransferase | Glycerol-3-phosphate + 0.1 Palmitoyl-CoA + 0.03 strcoa + 0.03 Myristoyl-CoA + 0.07 Iso-C17:0 CoA + 0.17 Anteiso-C17:0 CoA + 0.01 Iso-C14:0 CoA + 0.2 Iso-C15:0 CoA + 0.34 Anteiso-C15:0 CoA + 0.05 Iso-C16:0 CoA <-> CoA + 0.01 1ag3p_BS | cytosol | 2.3.1.15 | - | -
glycerol-3-phosphate acyltransferase (C12:0) | Glycerol-3-phosphate + Dodecanoyl-ACP -> ACP + 1-dodecanoyl-sn-glycerol 3-phosphate | cytosol | 2.3.1.15 | - | -
tetradecanoyl-ACP:[acyl-carrier-protein] transferase | CoA + Myristoyl-ACP <-> Myristoyl-CoA + ACP | cytosol | 2.3.1.1 | - | -
myristoyl-glycerol-3-phosphate O-acyltransferase | Glycerol-3-phosphate + Myristoyl-CoA -> CoA + 1-tetradecanoyl-sn-glycerol 3-phosphate | cytosol | 2.3.1.15 | - | -
1-tetradecanoyl-sn-glycerol 3-phosphate O-acyltransferase (n-C14:0) | Myristoyl-ACP + 1-tetradecanoyl-sn-glycerol 3-phosphate -> ACP + 1,2-ditetradecanoyl-sn-glycerol 3-phosphate | cytosol | 2.3.1.51 | - | -
1-tetradec-7-enoyl-sn-glycerol 3-phosphate O-acyltransferase (n-C14:1) | Tetradecenoyl-ACP + 1-tetradec-7-enoyl-sn-glycerol 3-phosphate <-> ACP + 1,2-ditetradec-7-enoyl-sn-glycerol 3-phosphate | cytosol | 2.3.1.51 | - | -
1-octadec-7-enoyl-sn-glycerol 3-phosphate O-acyltransferase (n-C18:1) | Octadecenoyl-ACP + 1-octadec-11-enoyl-sn-glycerol 3-phosphate <-> ACP + 1,2-dioctadec-11-enoyl-sn-glycerol 3-phosphate | cytosol | 2.3.1.51 | - | -
glycerol-3-phosphate acyltransferase (C14:1) | Glycerol-3-phosphate + Tetradecenoyl-ACP <-> ACP + 1-tetradec-7-enoyl-sn-glycerol 3-phosphate | cytosol | 2.3.1.15 | - | -
glycerol-3-phosphate acyltransferase (C18:1) | Glycerol-3-phosphate + Octadecenoyl-ACP <-> ACP + 1-octadec-11-enoyl-sn-glycerol 3-phosphate | cytosol | 2.3.1.15 | - | -
myristoyl-1-acylglycerol-3-phosphate O-acyltransferase | Myristoyl-CoA + 1-tetradecanoyl-sn-glycerol 3-phosphate -> CoA + 1,2-ditetradecanoyl-sn-glycerol 3-phosphate | cytosol | 2.3.1.51 | - | -
1-tetradecanoyl-sn-glycerol 3-phosphate O-acyltransferase (n-C12:0) | Dodecanoyl-ACP + 1-dodecanoyl-sn-glycerol 3-phosphate -> ACP + 1,2-didodecanoyl-sn-glycerol 3-phosphate | cytosol | 2.3.1.51 | - | -
glycerol-3-phosphate acyltransferase (C14:0) | Glycerol-3-phosphate + Myristoyl-ACP -> ACP + 1-tetradecanoyl-sn-glycerol 3-phosphate | cytosol | 2.3.1.15 | - | -
glycerol-3-phosphate acyltransferase (C16:0) | Glycerol-3-phosphate + Palmitoyl-ACP -> ACP + 1-hexadecanoyl-sn-glycerol 3-phosphate | cytosol | 2.3.1.15 | - | -
1-hexadecanoyl-sn-glycerol 3-phosphate O-acyltransferase (n-C16:0) | Palmitoyl-ACP + 1-hexadecanoyl-sn-glycerol 3-phosphate -> ACP + 1,2-dihexadecanoyl-sn-glycerol 3-phosphate | cytosol | 2.3.1.51 | - | -
palmitoyl-1-acylglycerol-3-phosphate O-acyltransferase | Palmitoyl-CoA + 1-hexadecanoyl-sn-glycerol 3-phosphate -> CoA + 1,2-dihexadecanoyl-sn-glycerol 3-phosphate | cytosol | 2.3.1.51 | - | -
glycerol-3-phosphate acyltransferase (C16:1) | Glycerol-3-phosphate + Hexadecenoyl-ACP -> ACP + 1-hexadec-9-enoyl-sn-glycerol 3-phosphate | cytosol | 2.3.1.15 | - | -
1-hexadec-7-enoyl-sn-glycerol 3-phosphate O-acyltransferase (n-C16:1) | Hexadecenoyl-ACP + 1-hexadec-9-enoyl-sn-glycerol 3-phosphate -> ACP + 1,2-dihexadec-9-enoyl-sn-glycerol 3-phosphate | cytosol | 2.3.1.51 | - | -
glycerol-3-phosphate acyltransferase (C18:0) | Glycerol-3-phosphate + Octadecanoyl-ACP -> ACP + 1-octadecanoyl-sn-glycerol 3-phosphate | cytosol | 2.3.1.15 | - | -
1-octadecanoyl-sn-glycerol 3-phosphate O-acyltransferase (n-C18:0) | Octadecanoyl-ACP + 1-octadecanoyl-sn-glycerol 3-phosphate -> ACP + 1,2-dioctadecanoyl-sn-glycerol 3-phosphate | cytosol | 2.3.1.51 | - | -
stearoyl-1-acylglycerol-3-phosphate O-acyltransferase | strcoa + 1-octadecanoyl-sn-glycerol 3-phosphate -> CoA + 1,2-dioctadecanoyl-sn-glycerol 3-phosphate | cytosol | 2.3.1.51 | - | -
palmitoyl-glycerol-3-phosphate O-acyltransferase | Glycerol-3-phosphate + Palmitoyl-CoA -> CoA + 1-hexadecanoyl-sn-glycerol 3-phosphate | cytosol | 2.3.1.15 | - | -
isoheptadecanoyl-glycerol-3-phosphate O-acyltransferase | Glycerol-3-phosphate + fa11coa -> CoA + 1-isoheptadecanoyl-sn-glycerol 3-phosphate | cytosol | 2.3.1.15 | - | -
isoheptadecanoyl-1-acylglycerol-3-phosphate O-acyltransferase | fa11coa + 1-isoheptadecanoyl-sn-glycerol 3-phosphate -> CoA + 1,2-diisoheptadecanoyl-sn-glycerol 3-phosphate | cytosol | 2.3.1.51 | - | -
anteisoheptadecanoyl-glycerol-3-phosphate O-acyltransferase | Glycerol-3-phosphate + fa12coa -> CoA + 1-anteisoheptadecanoyl-sn-glycerol 3-phosphate | cytosol | 2.3.1.15 | - | -
anteisoheptadecanoyl-1-acylglycerol-3-phosphate O-acyltransferase | fa12coa + 1-anteisoheptadecanoyl-sn-glycerol 3-phosphate -> CoA + 1,2-dianteisoheptadecanoyl-sn-glycerol 3-phosphate | cytosol | 2.3.1.51 | - | -
isotetradecanoyl-glycerol-3-phosphate O-acyltransferase | Glycerol-3-phosphate + fa1coa -> CoA + 1-isotetradecanoyl-sn-glycerol 3-phosphate | cytosol | 2.3.1.15 | - | -
isotetradecanoyl-1-acylglycerol-3-phosphate O-acyltransferase | fa1coa + 1-isotetradecanoyl-sn-glycerol 3-phosphate -> CoA + 1,2-diisotetradecanoyl-sn-glycerol 3-phosphate | cytosol | 2.3.1.51 | - | -
isopentadecanoyl-glycerol-3-phosphate O-acyltransferase | Glycerol-3-phosphate + fa3coa -> CoA + 1-isopentadecanoyl-sn-glycerol 3-phosphate | cytosol | 2.3.1.15 | - | -
isopentadecanoyl-1-acylglycerol-3-phosphate O-acyltransferase | fa3coa + 1-isopentadecanoyl-sn-glycerol 3-phosphate -> CoA + 1,2-diisopentadecanoyl-sn-glycerol 3-phosphate | cytosol | 2.3.1.51 | - | -
anteisopentadecanoyl-glycerol-3-phosphate O-acyltransferase | Glycerol-3-phosphate + fa4coa -> CoA + 1-anteisopentadecanoyl-sn-glycerol 3-phosphate | cytosol | 2.3.1.15 | - | -
anteisopentadecanoyl-1-acylglycerol-3-phosphate O-acyltransferase | fa4coa + 1-anteisopentadecanoyl-sn-glycerol 3-phosphate -> CoA + 1,2-dianteisopentadecanoyl-sn-glycerol 3-phosphate | cytosol | 2.3.1.51 | - | -
isohexadecanoyl-glycerol-3-phosphate O-acyltransferase | Glycerol-3-phosphate + fa6coa -> CoA + 1-isohexadecanoyl-sn-glycerol 3-phosphate | cytosol | 2.3.1.15 | - | -
isohexadecanoyl-1-acylglycerol-3-phosphate O-acyltransferase | fa6coa + 1-isohexadecanoyl-sn-glycerol 3-phosphate -> CoA + 1,2-diisohexadecanoyl-sn-glycerol 3-phosphate | cytosol | 2.3.1.51 | - | -
Dethiobiotin:sulfur sulfurtransferase | 2 S + Dethiobiotin -> BIOT + H2S | cytosol | 2.8.1.6 | - | -
Biotin:apo-[acetyl-CoA:carbondioxide ligase (ADP-forming)] ligase | ATP + H+ + BIOT + Apo-[acetyl-CoA carboxylase] -> PPi + AMP + Holo-[acetyl-CoA carboxylase] | cytosol | 6.3.4.15 | - | -
protein N6-(octanoyl)lysine:sulfur sulfurtransferase | 2 S-Adenosyl-L-methionine + 2 H2S + Protein N6-(octanoyl)lysine -> 2 L-Methionine + 2 5'-Deoxyadenosine + Protein N6-(lipoyl)lysine | cytosol | 2.8.1.8 | - | -
Formate acetyltransferase-glycine | S-Adenosyl-L-methionine + Dihydroflavodoxin + [Formate C-acetyltransferase]-glycine <-> L-Methionine + 5'-Deoxyadenosine + Flavodoxin semiquinone + [Formate C-acetyltransferase]-glycin-2-yl radical | cytosol | 1.97.1.4 | - | -
L-methionine:thioredoxin-disulfide S-oxidoreductase | H2O + L-Methionine + trdox <-> trdrd + L-Methionine (S)-S-oxide | cytosol | 1.8.4.11, 1.8.4.13 | - | -
cysteine synthase (Thiosulfate) | H2S2O3 + O-Acetyl-L-serine + trdrd -> Acetate + Sulfite + L-Cysteine + trdox | cytosol | 4.2.99.8, 2.5.1.47, 2.5.1.49 | - | -
O-Acetylhomoserine succinate-lyase (adding cysteine) | Selenocysteine + O-Acetylhomoserine <-> Acetate + H+ + Selenocystathionine | cytosol | 2.5.1.48 | - | -
Selenocystathionine Lysteine-lyase (deaminating) | H2O + Selenocystathionine <-> NH3 + 2-Oxobutyrate + Selenocysteine | cytosol | 4.4.1.1 | - | -
O-Succinyl-L-homoserine succinate-lyase (adding cysteine) | Succinate + Cystathionine <-> L-Cysteine + O-Succinyl-L-homoserine | cytosol | 2.5.1.48, 4.2.99.9 | - | -
peptide-L-methionine:thioredoxin-disulfide S-oxidoreductase | H2O + trdox + Peptide-L-methionine <-> trdrd + Peptide-L-methionine (S)-S-oxide | cytosol | 1.8.4.11 | - | -
2'-Deoxyribonucleoside triphosphate:oxydized-thioredoxin | Ribonucleoside triphosphate + trdrd -> H2O + 2'-Deoxyribonucleoside triphosphate + trdox | cytosol | 1.17.4.2 | - | -
peptide-methionine:thioredoxin-disulfide S-oxidoreductase | H2O + trdox + Peptide-L-methionine <-> trdrd + Peptide-L-methionine (R)-S-oxide | cytosol | 1.8.4.12 | - | -
D-Galactose:NAD+ 1-oxidoreductase | NADH + Dulcose -> NAD + 3 H+ + Galactose | cytosol | 1.1.1.21 | - | -
aldose-1-epimerase | beta D-Galactose <-> Galactose | cytosol | 5.1.3.3 | - | -
D-Galactose:NADP+ 1-oxidoreductase | NADPH + Dulcose -> NADP + 3 H+ + Galactose | cytosol | 1.1.1.21 | - | -
sn-Glycero-3-phospho-1-inositol glycerophosphohydrolase | H2O + sn-glycero-3-Phospho-1-inositol -> Glycerol-3-phosphate + L-Inositol | cytosol | 3.1.4.44, 3.1.4.46 | - | -
5-Methyltetrahyfrofolate:(acceptor) oxidoreductase | 5-10-Methylenetetrahydrofolate + FADH2 <-> FAD + 5-Methyltetrahydrofolate | cytosol | 1.5.1.20, 1.7.99.5 | - | -
S-(5-deoxy-D-ribos-5-yl)-L-homocysteine homocysteine-lyase | H2O + S-Ribosylhomocysteine -> D-Ribose + Homocysteine | cytosol | 4.4.1.21 | - | -
N-D-ribosylpurine ribohydrolase | H2O + Nebularine <-> D-Ribose + Purine | cytosol | 3.2.2.1 | - | -
Purine nucleoside:orthophosphate ribosyltransferase | Phosphate + H+ + Nebularine <-> Purine + Ribose 1-phosphate | cytosol | 2.4.2.1 | - | -
citrate hydro-lyase | Citrate <-> Isocitrate | cytosol | 4.2.1.3 | - | -
alpha-D-Glucosiduronate glucuronohydrolase | H2O + alpha-D-Glucuronoside -> Alcohol + Glucuronate | cytosol | 3.2.1.139 | - | -
Bilirubin beta-diglucuronide glucuronosohydrolase | 2 H2O + 6 H+ + Bilirubin-bisglucuronoside + Donor <-> 2 Glucuronate + D-Urobilinogen + Oxidized donor | cytosol | 1.-.-.-, 3.2.1.31 | - | -
N-Acyl-D-glutamate amidohydrolase | H2O + N-Acyl-D-glutamate -> Carboxylic acid + D-Glutamate | cytosol | 3.5.1.82 | - | -
Lactose 6-phosphate galactohydrolase | H2O + Lactose-6-phosphate -> Phosphate + H+ + LACT | cytosol | 3.2.1.23 | - | -
Lactose galactohydrolase | H2O + LACT -> D-Glucose + Galactose | cytosol | 3.2.1.108, 3.2.1.23 | - | -
Amylomaltase (maltohexaose) | Maltose + Maltohexaose <-> D-Glucose + Maltoheptaose | cytosol | 2.4.1.25 | - | -
Glucokinase | ATP + D-Glucose -> ADP + beta-D-Glucose 6-phosphate | cytosol | 2.7.1.2 | - | -
beta-glucosidase (methyl-alpha-D-glucoside) | H2O + alpha-Methyl-D-glucoside <-> D-Glucose + Methanol | cytosol | 3.2.1.21 | - | -
beta-glucosidase | H2O + beta-Methylglucoside <-> D-Glucose + Methanol | cytosol | 3.2.1.21 | - | -
Protein-L-glutamate-O4-methyl-ester acylhydrolase | H2O + Protein glutamate methyl ester <-> H+ + Methanol + Protein glutamate | cytosol | 3.1.1.61 | - | -
S-Adenosyl-L-methionine:protein-L-glutamate O-methyltransferase | S-Adenosyl-L-methionine + Protein glutamate -> S-Adenosyl-homocysteine + Protein glutamate methyl ester | cytosol | 2.1.1.80 | - | -
S-Adenosyl-L-methionine:uroporphyrin-III C-methyltransferase | 2 S-Adenosyl-L-methionine + 2 H+ + Uroporphyrin III <-> 2 S-Adenosyl-homocysteine + Sirohydrochlorin | cytosol | 2.1.1.107 | - | -
precorrin-6Y C5,15-methyltransferase (decarboxylating) | 2 S-Adenosyl-L-methionine + Cobalt-precorrin 6B <-> CO2 + 2 S-Adenosyl-homocysteine + H+ + Cobalt-precorrin 8 | cytosol | 2.1.1.132 | - | -
uroporphyrinogen methyltransferase | 2 S-Adenosyl-L-methionine + UroporphyrinogenIII <-> 2 S-Adenosyl-homocysteine + 4 H+ + Sirohydrochlorin | cytosol | 2.1.1.107 | - | -
sirohydrochlorin ferrochelatase | Fe2+ + Sirohydrochlorin <-> 2 H+ + Siroheme | cytosol | - | - | -
Dihydrolipoamide:NAD+ oxidoreductase | NAD + Dihydrolipoamide <-> NADH + H+ + Lipoamide | cytosol | 1.8.1.4 | - | -
Isomaltose 6-alpha-D-glucanohydrolase | H2O + Brachiose -> 2 D-Glucose | cytosol | 3.2.1.10 | - | -
N-Acyl-O-acetylneuraminate O-acetylesterase | H2O + N-Acetyl-O-acetylneuraminate -> Acetate + H+ + Neu5Ac | cytosol | 3.1.1.53 | - | -
ATP:kanamycin 3'-O-phosphotransferase | ATP + Kanamycin A -> ADP + Kanamycin 3'-phosphate | cytosol | 2.7.1.95 | - | -
3-Hydroxy-2-methylpropanoate:NAD+ oxidoreductase | NADH + H+ + 3-Oxo-2-methylpropanoate -> NAD + 3-Hydroxyisobutyrate | cytosol | 1.1.1.31, 1.1.1.35 | - | -
Shikimate:NADP+ 5-oxidoreductase | NADPH + H+ + 5-Dehydroshikimate -> NADP + Shikimate | cytosol | 1.1.1.25 | - | -
Allantoin amidohydrolase | H2O + Allantoin -> H+ + Allantoate | cytosol | 3.5.2.5 | - | -
Lactaldehyde:NAD+ 1-oxidoreductase | NADH + H+ + 2-Oxopropanal -> NAD + Lactaldehyde | cytosol | 1.1.1.21 | - | -
Propane-1,2-diol:NAD+ 1-oxidoreductase | NADPH + H+ + Lactaldehyde -> NADP + 1,2-Propanediol | cytosol | 1.1.1.21 | - | -
D-O-Phosphoserine phosphohydrolase | H2O + D-O-Phosphoserine -> Phosphate + H+ + D-Serine | cytosol | 3.1.3.3 | - | -
2-Propyn-1-al:NAD+ oxidoreductase | H2O + NAD + 2-Propyn-1-al -> NADH + 2 H+ + Propynoate | cytosol | 1.2.1.3 | - | -
dTDPglucose 4-epimerase | dTDPglucose <-> dTDP-galactose | cytosol | 5.1.3.2 | - | -
2-Acetolactate methylmutase | 2-Oxo-3-hydroxyisovalerate -> ALCTT | cytosol | 5.4.99.3, 1.1.1.86 | - | -
(2R,3S)-2,3-dimethylmalate hydro-lyase (dimethylmaleate-forming) | (2R,3S)-2,3-Dimethylmalate <-> H2O + Dimethylmaleic acid | cytosol | 4.2.1.85 | - | -
Galactosylglycerol galactohydrolase | H2O + Galactosylglycerol -> Glycerol + Galactose | cytosol | 3.2.1.23 | - | -
(S,S)-Butane-2,3-diol:NAD+ oxidoreductase | NAD + (S,S)-2,3-Butanediol <-> NADH + H+ + (S)-Acetoin | cytosol | 1.1.1.76 | - | -
Digalactosylceramide galactohydrolase | H2O + Digalactosylceramide -> Galactose + Cerebroside | cytosol | 3.2.1.22 | - | -
N-Acetylmuramoyl-Ala amidohydrolase | H2O + N-Acetylmuramoyl-Ala <-> L-Alanine + N-Acetyl-D-muramoate | cytosol | 3.5.1.28 | - | -
N-Acetylmuramoyl-Ala amidohydrolase | H2O + N-Acetylmuramoyl-Ala <-> L-Alanine + N-Acetylmuramate | cytosol | 3.5.1.28 | - | -
Trihexosylceramide N-acetylhexosaminohydrolase | H2O + Globoside -> N-Acetyl-D-chondrosamine + Trihexosylceramide | cytosol | 3.2.1.52 | - | -
3-Phospho-D-erythronate hydro-lyase | 3-Phospho-D-erythronate <-> H2O + Phosphoenol-4-deoxy-3-tetrulosonate | cytosol | 4.2.1.11 | - | -
(S)-4-Amino-5-oxopentanoate:NADP+ 5-oxidoreductase | NADP + Phosphate + L-Glutamate1-semialdehyde <-> NADPH + L-Glutamyl 1-phosphate | cytosol | 1.2.1.41 | - | -
Glycodeoxycholate amidohydrolase | H2O + Glycodeoxycholate <-> Glycine + Deoxycholate | cytosol | 3.5.1.24 | - | -
Taurodeoxycholate amidohydrolase | H2O + Taurodeoxycholate <-> Taurine + Deoxycholate | cytosol | 3.5.1.24 | - | -
ATP:L-methione S-adenosyltransferase | H2O + ATP + Selenomethionine <-> Phosphate + PPi + Se-Adenosylselenomethionine | cytosol | 2.5.1.6 | - | -
dTDP-6-deoxy-L-mannose:NADP+ 4-oxidoreductase | NADPH + H+ + GDP-4-oxo-L-rhamnose -> NADP + GDP-L-rhamnose | cytosol | 1.1.1.133 | - | -
rxn03282 | NAD + 5beta-Cholestane-3alpha,7alpha,26-triol <-> NADH + H+ + 3alpha,7alpha-Dihydroxy-5beta-cholestan-26-al | cytosol | 1.1.1.1 | - | -
3alpha,7alpha-Dihydroxy-5beta-cholestan-26-al:NAD+ oxidoreductase | H2O + NAD + 3alpha,7alpha-Dihydroxy-5beta-cholestan-26-al -> NADH + 2 H+ + 3alpha,7alpha-Dihydroxy-5beta-cholestanate | cytosol | 1.2.1.3 | - | -
Bilirubin beta-diglucuronide glucuronosohydrolase | 2 H2O + 4 H+ + Bilirubin-bisglucuronoside -> 2 Glucuronate + D-Urobilinogen | cytosol | 3.2.1.31 | - | -